Organism: Duganella vulcania. Proteins placed by automatic annotation (unreviewed entries).

Sub-pathway: L-histidine from 5-phospho-alpha-D-ribose 1-diphosphate
Step 1 of 9: ATP phosphoribosyltransferase (EC 2.4.2.17). Genes: hisG (GTP81_09070, A0A845HHN1)
  1-(5-phospho-beta-D-ribosyl)-ATP + diphosphate = 5-phospho-alpha-D-ribose 1-diphosphate + ATP [RHEA:18473]
Step 2 of 9: phosphoribosyl-ATP diphosphatase (EC 3.6.1.31). Genes: hisE (GTP81_09115, A0A845FZC4)
  1-(5-phospho-beta-D-ribosyl)-ATP + H2O = 1-(5-phospho-beta-D-ribosyl)-5'-AMP + diphosphate + H(+) [RHEA:22828]
Step 3 of 9: phosphoribosyl-AMP cyclohydrolase (EC 3.5.4.19); phosphoribosyl-ATP diphosphatase (EC 3.6.1.31). Genes: hisI (GTP81_09110, A0A845HDR6)
  1-(5-phospho-beta-D-ribosyl)-5'-AMP + H2O = 1-(5-phospho-beta-D-ribosyl)-5-[(5-phospho-beta-D-ribosylamino)methylideneamino]imidazole-4-carboxamide [RHEA:20049]
  1-(5-phospho-beta-D-ribosyl)-ATP + H2O = 1-(5-phospho-beta-D-ribosyl)-5'-AMP + diphosphate + H(+) [RHEA:22828]
Step 4 of 9: 1-(5-phosphoribosyl)-5-[(5-phosphoribosylamino)methylideneamino]imidazole-4-carboxamide isomerase (EC 5.3.1.16). Genes: hisA (GTP81_09100, A0A845HHC4)
  1-(5-phospho-beta-D-ribosyl)-5-[(5-phospho-beta-D-ribosylamino)methylideneamino]imidazole-4-carboxamide = 5-[(5-phospho-1-deoxy-D-ribulos-1-ylimino)methylamino]-1-(5-phospho-beta-D-ribosyl)imidazole-4-carboxamide [RHEA:15469]
Step 5 of 9: imidazole glycerol-phosphate synthase (EC 4.3.2.10). Genes: hisF (GTP81_09105, A0A845HDM0)
  5-[(5-phospho-1-deoxy-D-ribulos-1-ylimino)methylamino]-1-(5-phospho-beta-D-ribosyl)imidazole-4-carboxamide + L-glutamine = D-erythro-1-(imidazol-4-yl)glycerol 3-phosphate + 5-amino-1-(5-phospho-beta-D-ribosyl)imidazole-4-carboxamide + L-glutamate + H(+) [RHEA:24793]
Step 5 of 9: imidazole glycerol-phosphate synthase (EC 4.3.2.10); glutaminase (EC 3.5.1.2). Genes: hisH (GTP81_09095, A0A845HE27)
  5-[(5-phospho-1-deoxy-D-ribulos-1-ylimino)methylamino]-1-(5-phospho-beta-D-ribosyl)imidazole-4-carboxamide + L-glutamine = D-erythro-1-(imidazol-4-yl)glycerol 3-phosphate + 5-amino-1-(5-phospho-beta-D-ribosyl)imidazole-4-carboxamide + L-glutamate + H(+) [RHEA:24793]
  L-glutamine + H2O = L-glutamate + NH4(+) [RHEA:15889]
Step 6 of 9: imidazoleglycerol-phosphate dehydratase (EC 4.2.1.19). Genes: hisB (GTP81_09090, A0A845HF26)
  D-erythro-1-(imidazol-4-yl)glycerol 3-phosphate = 3-(imidazol-4-yl)-2-oxopropyl phosphate + H2O [RHEA:11040]
Step 7 of 9: histidinol-phosphate transaminase (EC 2.6.1.9). Genes: hisC (GTP81_17755, A0A845HJP2), hisC (GTP81_09085, A0A845HJX2), hisC (GTP81_23815, A0A845HTR7)
  L-histidinol phosphate + 2-oxoglutarate = 3-(imidazol-4-yl)-2-oxopropyl phosphate + L-glutamate [RHEA:23744]
Step 9 of 9: histidinol dehydrogenase (EC 1.1.1.23). Genes: hisD (GTP81_09075, A0A845HJ07)
  L-histidinol + 2 NAD(+) + H2O = L-histidine + 2 NADH + 3 H(+) [RHEA:20641]

Not placed at a step:
Other members. Genes: hisZ (GTP81_01335, A0A845FVU3)

Pathway: L-histidine biosynthesis (amino-acid biosynthesis) in Duganella vulcania.
